Hydrogen sulfide biosynthesis in Vibrio nereis

Class: Sulfur metabolism. Proteins placed by automatic annotation (unreviewed entries).

Sub-pathway: sulfite from sulfate
Step 1 of 3: sulfate adenylyltransferase (EC 2.7.7.4). Genes: cysD (AKJ17_17805, A0A0M0HJ02), cysN (AKJ17_17810, A0A0M0HJ18)
  sulfate + ATP + H(+) = adenosine 5'-phosphosulfate + diphosphate [RHEA:18133]
Step 2 of 3: adenylyl-sulfate kinase (EC 2.7.1.25). Genes: cysC (AKJ17_17820, A0A0M0HJU9)
  adenosine 5'-phosphosulfate + ATP = 3'-phosphoadenylyl sulfate + ADP + H(+) [RHEA:24152]
Step 3 of 3: phosphoadenylyl-sulfate reductase (thioredoxin) (EC 1.8.4.8). Genes: cysH (AKJ17_17865, A0A0M0HJ28)
  [thioredoxin]-disulfide + sulfite + adenosine 3',5'-bisphosphate + 2 H(+) = [thioredoxin]-dithiol + 3'-phosphoadenylyl sulfate [RHEA:11724]

Sub-pathway: hydrogen sulfide from sulfite (NADPH route)
Step 1 of 1: assimilatory sulfite reductase (NADPH) (EC 1.8.1.2). Genes: cysI (AKJ17_17860, A0A0M0HJ12), cysJ (AKJ17_17855, A0A0M0HJZ3)
  hydrogen sulfide + 3 NADP(+) + 3 H2O = sulfite + 3 NADPH + 4 H(+) [RHEA:13801]
